# Starch and sucrose metabolism - Pseudoalteromonas shioyasakiensis
KEGG pathway psho00500
Organism: Pseudoalteromonas shioyasakiensis (Prokaryotes > Bacteria > other Gammaproteobacteria > Pseudoalteromonas)
Derived from the reference map by orthology, which does not show that the pathway is active here.
Class: Metabolism > Carbohydrate metabolism

[Reactions]
  D-Glucose 1-phosphate => UDP-glucose. UTP + D-Glucose 1-phosphate <=> Diphosphate + UDP-glucose (R00289, EC 2.7.7.9). Catalysed by UTP--glucose-1-phosphate uridylyltransferase: galU (KQ246_01665), galU (KQ246_12205).
  D-Glucose => D-Glucose 6-phosphate. ATP + D-Glucose <=> ADP + D-Glucose 6-phosphate (R00299, EC 2.7.1.2). Catalysed by glucokinase: glk (KQ246_06440).
  alpha,alpha-Trehalose => D-Glucose. alpha,alpha-Trehalose + H2O <=> 2 D-Glucose (R00010, EC 3.2.1.28). Catalysed by alpha,alpha-trehalase: KQ246_20465.
  D-Glucose 6-phosphate <=> D-Fructose 6-phosphate (R00771, EC 5.3.1.9). Catalysed by glucose-6-phosphate isomerase: pgi (KQ246_03120).
  alpha,alpha-Trehalose => alpha,alpha'-Trehalose 6-phosphate. alpha,alpha-Trehalose + Protein N(pi)-phospho-L-histidine <=> alpha,alpha'-Trehalose 6-phosphate + Protein histidine (R02780, EC 2.7.1.201). Catalysed by sugar PTS system EIIA component: KQ246_04190.
  Cellobiose => D-Glucose. Cellobiose + H2O <=> 2 D-Glucose (R00306, EC 3.2.1.21). Catalysed by beta-glucosidase: KQ246_20150.
  Cellodextrin => Cellobiose + D-Glucose. Cellodextrin + (n-2) H2O <=> (n-2) D-Glucose + Cellobiose (R02887, EC 3.2.1.21). Catalysed by beta-glucosidase: KQ246_20150.
  Starch => D-Glucose. Starch + H2O <=> D-Glucose + Starch (R01790, EC 3.2.1.3). Catalysed by glucoamylase: KQ246_06465.
  Maltose => D-Glucose. Maltose + H2O <=> 2 D-Glucose (R00028, EC 3.2.1.20). Catalysed by alpha-glucosidase: KQ246_15320.
  Maltose => Maltose 6'-phosphate. Protein N(pi)-phospho-L-histidine + Maltose <=> Protein histidine + Maltose 6'-phosphate (R04111, EC 2.7.1.208). Catalysed by sugar PTS system EIIA component: KQ246_04190.
  Dextrin => D-Glucose. Dextrin + H2O <=> D-Glucose + Dextrin (R01791, EC 3.2.1.3). Catalysed by glucoamylase: KQ246_06465.
  Sucrose => D-Glucose + D-Fructose. Sucrose + H2O <=> D-Fructose + D-Glucose (R00801, EC 3.2.1.20). Catalysed by alpha-glucosidase: KQ246_15320.
  D-Fructose => D-Fructose 6-phosphate. ATP + D-Fructose <=> ADP + D-Fructose 6-phosphate (R00760, EC 2.7.1.4). Catalysed by fructokinase: KQ246_18005.
  Sucrose <=> D-Fructose + D-Glucose 1-phosphate. Sucrose + Orthophosphate <=> D-Fructose + D-Glucose 1-phosphate (R00803, EC 2.4.1.7). Catalysed by sucrose phosphorylase: gtfA (KQ246_20495).
  UDP-glucose => Cellulose. UDP-glucose + Cellulose <=> UDP + Cellulose (R02889, EC 2.4.1.12). Catalysed by cellulose synthase (UDP-forming): bcsA (KQ246_02765).
  beta-D-Glucoside => D-Glucose. beta-D-Glucoside + H2O <=> D-Glucose + ROH (R03527, EC 3.2.1.21). Catalysed by beta-glucosidase: KQ246_20150.
